Fatty acid biosynthesis in Thioalkalivibrio denitrificans

Class: Lipid metabolism. Proteins placed by automatic annotation (unreviewed entries).

Member: enoyl-[acyl-carrier-protein] reductase (NADH) (EC 1.3.1.9). Genes: B1C78_00980 (A0A1V3NV69)
  a 2,3-saturated acyl-[ACP] + NAD(+) = a (2E)-enoyl-[ACP] + NADH + H(+) [RHEA:10240]
Member: 3-hydroxyacyl-[acyl-carrier-protein] dehydratase (EC 4.2.1.59); trans-2-decenoyl-[acyl-carrier-protein] isomerase (EC 5.3.3.14). Genes: fabA (B1C78_13650, A0A1V3ND23)
  a (3R)-hydroxyacyl-[ACP] = a (2E)-enoyl-[ACP] + H2O [RHEA:13097]
  (3R)-hydroxydecanoyl-[ACP] = (2E)-decenoyl-[ACP] + H2O [RHEA:41860]
  (2E)-decenoyl-[ACP] = (3Z)-decenoyl-[ACP] [RHEA:23568]
Member: 3-oxoacyl-[acyl-carrier-protein] reductase (EC 1.1.1.100). Genes: fabG (B1C78_16555, A0A1V3N8Q0)
  a (3R)-hydroxyacyl-[ACP] + NADP(+) = a 3-oxoacyl-[ACP] + NADPH + H(+) [RHEA:17397]
Member: beta-ketoacyl-[acyl-carrier-protein] synthase I (EC 2.3.1.41); beta-ketoacyl-[acyl-carrier-protein] synthase II (EC 2.3.1.179). Genes: B1C78_16565 (A0A1V3N871)
  a fatty acyl-[ACP] + malonyl-[ACP] + H(+) = a 3-oxoacyl-[ACP] + holo-[ACP] + CO2 [RHEA:22836]
  (9Z)-hexadecenoyl-[ACP] + malonyl-[ACP] + H(+) = 3-oxo-(11Z)-octadecenoyl-[ACP] + holo-[ACP] + CO2 [RHEA:55040]
Other members. Genes: acpP (B1C78_16560, A0A1V3N8A6), B1C78_12040 (A0A1V3NEC2)
